Organism: Gymnodinialimonas ceratoperidinii J12C1-MA-4, genome GCF_019297855.1 (Alphaproteobacteria); 10 of 14 orthologous groups of one pathway present.

- GlnS, Glutamyl-tRNA synthetase (COG0008; EC 6.1.1.17): KYE46_RS04740 (WP_219003831.1, 441 aa), KYE46_RS11205 (WP_219000705.1, 279 aa), KYE46_RS12395 (WP_219000927.1, 470 aa)
- HemB, Delta-aminolevulinic acid dehydratase (porphobilinogen synthase) (COG0113; EC 4.2.1.24): KYE46_RS10280 (WP_219000533.1, 332 aa)
- HemC, Porphobilinogen deaminase (COG0181; EC 2.5.1.61): KYE46_RS03880 (WP_219003592.1, 318 aa)
- HemD, Uroporphyrinogen-III synthase (COG1587; EC 4.2.1.75): KYE46_RS02505 (WP_219003236.1, 240 aa)
- HemE, Uroporphyrinogen-III decarboxylase (COG0407; EC 4.1.1.37): KYE46_RS03875 (WP_219003591.1, 343 aa)
- HemF, Coproporphyrinogen III oxidase, oxygen-dependent (COG0408; EC 1.3.3.3): KYE46_RS03845 (WP_219003583.1, 292 aa)
- HemN, Coproporphyrinogen III oxidase, SAM-dependent (COG0635; EC 1.3.98.3): KYE46_RS01720 (WP_219003038.1, 386 aa), KYE46_RS06385 (WP_219004260.1, 449 aa)
- HemJ, Protoporphyrinogen oxidase HemJ (COG1981; EC 1.3.99.-): KYE46_RS03020 (WP_219003354.1, 170 aa), KYE46_RS16890 (WP_219002307.1, 136 aa)
- HemH, Protoheme ferro-lyase (ferrochelatase) (COG0276; EC 4.99.1.1): KYE46_RS02160 (WP_219004979.1, 356 aa)
- CysG2, Siroheme synthase (precorrin-2 oxidase/ferrochelatase domain) (COG1648; EC 1.3.1.76): KYE46_RS12740 (WP_219000992.1, 472 aa)
Not found in this genome: HemA (COG0373), HemL (COG0001), FldA (COG0716), HemY (COG1232)

Pathway or system: Heme biosynthesis.
